Pathway: Base excision repair - Marinomonas sp. MWYL1
KEGG pathway mmw03410
Organism: Marinomonas sp. MWYL1 (Prokaryotes > Bacteria > other Gammaproteobacteria > Marinomonas)
The steps and any description are KEGG's general ones. This genome's genes are matched to them by orthology.
Class: Genetic Information Processing > Replication and repair

Base excision repair (BER) is the predominant DNA damage repair pathway for the processing of small base lesions, derived from oxidation and alkylation damages. BER is normally defined as DNA repair initiated by lesion-specific DNA glycosylases and completed by either of the two sub-pathways: short-patch BER where only one nucleotide is replaced and long-patch BER where 2-13 nucleotides are replaced. Each sub-pathway of BER relies on the formation of protein complexes that assemble at the site of the DNA lesion and facilitate repair in a coordinated fashion. This process of complex formation appears to provide an increase in specificity and efficiency to the BER pathway, thereby facilitating the maintenance of genome integrity by preventing the accumulation of highly toxic repair intermediates.

Genes:
Mmwyl1_1539: endonuclease III [K10773; EC 3.2.2.-, 4.2.99.18]
Mmwyl1_1084: uracil-DNA glycosylase [K03648; EC 3.2.2.27]
Mmwyl1_0755: A/G-specific adenine glycosylase [K03575; EC 3.2.2.31]
Mmwyl1_0631: formamidopyrimidine-DNA glycosylase [K10563; EC 3.2.2.23, 4.2.99.18]
Mmwyl1_0147: DNA-3-methyladenine glycosylase I [K01246; EC 3.2.2.20]
Mmwyl1_3559: DNA-3-methyladenine glycosylase I [K01246; EC 3.2.2.20]
Mmwyl1_0618: exodeoxyribonuclease III Xth [K01142; EC 3.1.11.2]
Mmwyl1_2366: exodeoxyribonuclease III [K01142; EC 3.1.11.2]
Mmwyl1_0280: DNA polymerase I [K02335; EC 2.7.7.7]
Mmwyl1_3760: single-stranded-DNA-specific exonuclease RecJ [K07462; EC 3.1.-.-]
Mmwyl1_3405: DNA ligase, NAD-dependent [K01972; EC 6.5.1.2]
